Pyridoxine 5'-phosphate biosynthesis in Ruegeria denitrificans

Class: Cofactor biosynthesis. Proteins placed by automatic annotation (unreviewed entries).

Sub-pathway: pyridoxine 5'-phosphate from D-erythrose 4-phosphate
Step 4 of 5: 4-hydroxythreonine-4-phosphate dehydrogenase (EC 1.1.1.262). Genes: pdxA1 (RUE5091_00702, A0A0N7M8K0)
  4-(phosphooxy)-L-threonine + NAD(+) = 3-amino-2-oxopropyl phosphate + CO2 + NADH [RHEA:32275]
Step 5 of 5: pyridoxine 5'-phosphate synthase (EC 2.6.99.2). Genes: pdxJ (RUE5091_03980, A0A0P1IJ93)
  3-amino-2-oxopropyl phosphate + 1-deoxy-D-xylulose 5-phosphate = pyridoxine 5'-phosphate + phosphate + 2 H2O + H(+) [RHEA:15265]
